One subsystem of AGORA2 Coprococcus sp HPP0074, a genome-scale metabolic model of Coprococcus sp HPP0074, version 2.01: 16 reactions and 19 genes.

1. aldehyde dehydrogenase (aminoacetaldehyde, nad[c]), EC 1.2.1.3
   Aminoacetaldehyde + H2O + NAD+ ⇌ Glycine + 2 H+ + NADH  (cytosol)
   Genes: HMPREF1215_RS00790

2. acetaldehyde dehydrogenase (acetylating), EC 1.2.1.10
   Acetaldehyde + CoA + NAD+ ⇌ Acetyl-CoA + H+ + NADH  (cytosol)
   Genes: HMPREF1215_RS14365

3. Acetyl-CoA:carbon-dioxide ligase (ADP-forming), EC 6.4.1.2
   Acetyl-CoA + Carboxybiotin-carboxyl-carrier protein → Holocarboxylase (biotin covalent bound to Lys residue of apoC) + Malonyl-CoA  (cytosol)
   Genes: (HMPREF1215_RS12275 or HMPREF1215_RS02405) and HMPREF1215_RS02405

4. Pyruvate-flavodoxin oxidoreductase (EC 1.2.7.-), EC 1.2.7.1
   Acetyl-CoA + CO2 + Reduced ferredoxin ⇌ CoA + Oxidized ferredoxin + H+ + Pyruvate  (cytosol)
   Genes: HMPREF1215_RS07735

5. pyruvate formate lyase, EC 2.3.1.54
   CoA + Pyruvate → Acetyl-CoA + Formate  (cytosol)
   Genes: (HMPREF1215_RS10095 or HMPREF1215_RS08060 or HMPREF1215_RS10090) or (HMPREF1215_RS08065 or HMPREF1215_RS10085)

6. phosphotransacetylase, EC 2.3.1.8
   Acetyl-CoA + phosphate ⇌ Acetyl phosphate + CoA  (cytosol)
   Genes: HMPREF1215_RS02945

7. acetate kinase, EC 2.7.2.1
   Acetate + ATP ⇌ Acetyl phosphate + ADP  (cytosol)
   Genes: HMPREF1215_RS02950

8. alcohol dehydrogenase (glycerol), EC 1.1.1.1
   D-Glyceraldehyde + H+ + NADH ⇌ Glycerol + NAD+  (cytosol)
   Genes: HMPREF1215_RS14365

9. alcohol dehydrogenase (butanol), EC 1.1.1.-
   butanol + NAD+ ⇌ Butanal + H+ + NADH  (cytosol)
   Genes: unknown gene and HMPREF1215_RS13365

10. Lactaldehyde Dehydrogenase, EC 1.2.1.22
   H2O + (S)-lactaldehyde + NAD+ → 2 H+ + L-lactate + NADH  (cytosol)
   Genes: HMPREF1215_RS05785

11. L-Lactate dehydrogenase, irreversible
   2 Ferricytochrome c + L-lactate → 2 Ferrocytochrome C + 2 H+ + Pyruvate  (cytosol)
   Genes: HMPREF1215_RS13505

12. L-Lactate dehydrogenase (ubiquinone), EC 1.1.2.3
   L-lactate + Ubiquinone-8 → Pyruvate + Ubiquinol-8  (cytosol)
   Genes: HMPREF1215_RS13505

13. L-Lactate dehydrogenase (menaquinone), EC 1.1.2.3
   L-lactate + Menaquinone 8 → Menaquinol 8 + Pyruvate  (cytosol)
   Genes: HMPREF1215_RS13505

14. Malic Enzyme (NADP), EC 1.1.1.40
   L-malate + NADP+ → CO2 + NADPH + Pyruvate  (cytosol)
   Genes: HMPREF1215_RS00525

15. Methylglyoxal Synthase, EC 4.2.3.3
   Dihydroxyacetone phosphate → methylglyoxal + phosphate  (cytosol)
   Genes: HMPREF1215_RS02360 or HMPREF1215_RS04875

16. Lactoylglutathione Lyase, EC 4.4.1.5
   Reduced glutathione + methylglyoxal → (R)-S-lactoylglutathionate(1-)  (cytosol)
   Genes: HMPREF1215_RS07235

Genes: HMPREF1215_RS00790, HMPREF1215_RS14365, HMPREF1215_RS12275, HMPREF1215_RS02405, HMPREF1215_RS02950, HMPREF1215_RS13365, HMPREF1215_RS05785, HMPREF1215_RS07235, HMPREF1215_RS13505, HMPREF1215_RS00525, HMPREF1215_RS02360, HMPREF1215_RS04875, HMPREF1215_RS10095, HMPREF1215_RS08060, HMPREF1215_RS10090, HMPREF1215_RS08065, HMPREF1215_RS10085, HMPREF1215_RS07735, HMPREF1215_RS02945

Subsystem: Pyruvate metabolism